Pentose phosphate pathway in Subtercola boreus

Class: Carbohydrate degradation. Proteins placed by automatic annotation (unreviewed entries).

Sub-pathway: D-glyceraldehyde 3-phosphate and beta-D-fructose 6-phosphate from D-ribose 5-phosphate and D-xylulose 5-phosphate (non-oxidative stage)
Step 2 of 3: transaldolase (EC 2.2.1.2). Genes: tal (B7R54_09000, A0A3E0VHD7)
  D-sedoheptulose 7-phosphate + D-glyceraldehyde 3-phosphate = D-erythrose 4-phosphate + beta-D-fructose 6-phosphate [RHEA:17053]

Sub-pathway: D-ribulose 5-phosphate from D-glucose 6-phosphate (oxidative stage)
Step 1 of 3: glucose-6-phosphate dehydrogenase (NADP(+)) (EC 1.1.1.49); glucose-6-phosphate dehydrogenase [NAD(P)(+)] (EC 1.1.1.363). Genes: zwf (B7R54_03990, A0A3E0VEW4), zwf (B7R54_09010, A0A3E0VHE2)
  D-glucose 6-phosphate + NADP(+) = 6-phospho-D-glucono-1,5-lactone + NADPH + H(+) [RHEA:15841]
Step 2 of 3: 6-phosphogluconolactonase (EC 3.1.1.31). Genes: pgl (B7R54_09020, A0A3E0VIR1)
  6-phospho-D-glucono-1,5-lactone + H2O = 6-phospho-D-gluconate + H(+) [RHEA:12556]
Step 3 of 3: phosphogluconate dehydrogenase (NADP(+)-dependent, decarboxylating) (EC 1.1.1.44). Genes: B7R54_11915 (A0A3E0VK56)
  6-phospho-D-gluconate + NADP(+) = D-ribulose 5-phosphate + CO2 + NADPH [RHEA:10116]
